Target: A6JHF6
Organism: Rattus norvegicus (translated from human by orthology)
Evidence: text mining, prediction, high-throughput screens or automatic expansion of pathway diagrams; not curated as such by hand
Identifier: A6JHF6

Text-mined or predicted regulation:
Cebpb (CCAAT/enhancer-binding protein beta) induces transcription of A6JHF6 [GEREDB; PMID 17387171, 20352127]
Tfap2a induces transcription of A6JHF6 [ExTRI; PMID 2606350, 7574486]
A6HC66 regulates transcription of A6JHF6 [HTRIdb, PAZAR, DoRothEA confidence D; PMID 19828020]
Nr1i2 (Nuclear receptor subfamily 1 group I member 2) induces transcription of A6JHF6 [ExTRI; PMID 23874477]
Nr2c2 induces transcription of A6JHF6 [ExTRI; PMID 21478464]
Sp1 (Transcription factor Sp1) induces transcription of A6JHF6 [ExTRI; PMID 20109524]
Thra (Thyroid hormone receptor alpha) induces transcription of A6JHF6 [ExTRI; PMID 23221600]
Transcription factors without a cited paper, each regulates transcription of A6JHF6: A0A0G2JSI8, Myc, Nfic [RegNetwork, TRED, DoRothEA confidence D]; A0A8I5ZMQ8, Epas1, Ets1, Fos, Foxa1, Gata2, Gata3, Mitf, Tfap2c [PAZAR, DoRothEA confidence D]; Ebf1, Rad21, Srebf2 [ENCODE-proximal]; Hnf4a [JASPAR, PAZAR, DoRothEA confidence C]